MapMan bin: Cytoskeleton organisation > actin and tubulin folding > CCT chaperonin folding complex > subunit eta (CCT7)
Species: Carica papaya
Database: MapMan bin assignment (PLAZA 5.0)
Identifier: 20.3.1.7
Parent bin: Cytoskeleton organisation > actin and tubulin folding > CCT chaperonin folding complex

Genes assigned to this bin (1):
- Cpa.g.sc103.86
